A KEGG organism pathway
Organism: Odobenus rosmarus divergens (Pacific walrus) (Eukaryotes > Animals > Mammals > Carnivora)
Derived from the reference map by orthology, which does not show that the pathway is active here.

Interactions and regulation (reference wiring, genes placed by orthology)
- Key: -> activation, -| inhibition, => induced expression, =| repressed expression, --- binding, -+- dissociation, ..> indirect effect, -/- lost interaction, ... state change.
- IRAK4 --- MYD88; IRAK1
- IRAK1 phosphorylates NFKBIA
- NFKBIA --- REL
- BTRC/FBXW11 -> NFKBIA (ubiquitination)
- DUOX2/DUOX1 -> Hydrogen peroxide
- MAP3K4 -> MAP2K3 (phosphorylation)
- MAP2K3 -> MAPK13 group (MAPK13, MAPK14, MAPK11, MAPK12) (phosphorylation)
- MAPK13 group -> ATF2 (phosphorylation)
- UBE2D1/UBE2D3/UBE2D2 --- UBE2V2 group (UBE2V2, UBE2V1, 101364011 [UBE2V], 101366922 [UBE2V]); BIRC3/BIRC2
- UBE2V2 group --- UBE2N group (UBE2N, 101362537 [UBE2N], 101363266 [UBE2N], 101363416 [UBE2N], 101369061 [UBE2N], 101369231 [UBE2N], 101372643 [UBE2N], 101373759 [UBE2N], 101374169 [UBE2N], 101376219 [UBE2N], 101377284 [UBE2N], 101380113 [UBE2N], 101380920 [UBE2N], 101382795 [UBE2N], 105758277 [UBE2N])
- BIRC3/BIRC2 --- UBE2N group
- BIRC3/BIRC2 --- CASP8 (ubiquitination)
- CASP8 --- FADD
- MAP3K7 -> MAP2K7 (phosphorylation)
- MAP3K7 --- TAB2
- MAP2K7 -> MAPK10/MAPK8/MAPK9 (phosphorylation)
- IKBKB -> NFKB1 (phosphorylation)
- FAF1 -| NFKB1

Genes
- PGLYRP3 (101365987): peptidoglycan recognition protein [K01446]
- 101366850: peptidoglycan recognition protein [K01446]
- PGLYRP1 (101369018): peptidoglycan recognition protein [K01446]
- PGLYRP2 (101376462): peptidoglycan recognition protein [K01446]
- FADD (101385048): FAS-associated death domain protein [K02373]
- NFKB1 (101371488): nuclear factor NF-kappa-B p105 subunit isoform X1 [K02580]
- BTRC (101371793): F-box/WD repeat-containing protein 1A isoform X1 [K03362]
- FBXW11 (101378003): F-box/WD repeat-containing protein 11 isoform X1 [K03362]
- CASP8 (101365855): caspase-8 isoform X1 [K04398; EC 3.4.22.61]
- TAB2 (101369627): TGF-beta-activated kinase 1 and MAP3K7-binding protein 2 [K04404]
- MAP3K7 (101376824): mitogen-activated protein kinase kinase kinase 7 isoform X1 [K04427; EC 2.7.11.25]
- MAP3K4 (101379514): mitogen-activated protein kinase kinase kinase 4 isoform X1 [K04428; EC 2.7.11.25]
- MAP2K7 (101382078): dual specificity mitogen-activated protein kinase kinase 7 isoform X1 [K04431; EC 2.7.12.2]
- MAP2K3 (101378651): dual specificity mitogen-activated protein kinase kinase 3 [K04432; EC 2.7.12.2]
- MAPK10 (101367488): mitogen-activated protein kinase 10 isoform X1 [K04440; EC 2.7.11.24]
- MAPK8 (101374143): mitogen-activated protein kinase 8 isoform X3 [K04440; EC 2.7.11.24]
- MAPK9 (101376185): mitogen-activated protein kinase 9 isoform X2 [K04440; EC 2.7.11.24]
- MAPK13 (101377143): mitogen-activated protein kinase 13 isoform X1 [K04441; EC 2.7.11.24]
- MAPK14 (101377430): mitogen-activated protein kinase 14 isoform X1 [K04441; EC 2.7.11.24]
- MAPK11 (101382259): mitogen-activated protein kinase 11 isoform X1 [K04441; EC 2.7.11.24]
- MAPK12 (101382558): mitogen-activated protein kinase 12 [K04441; EC 2.7.11.24]
- JUN (101368207): transcription factor AP-1 isoform X1 [K04448]
- ATF2 (101374034): cyclic AMP-dependent transcription factor ATF-2 isoform X1 [K04450]
- MYD88 (101363951): myeloid differentiation primary response protein MyD88 isoform X1 [K04729]
- IRAK1 (101382179): interleukin-1 receptor-associated kinase 1 isoform X1 [K04730; EC 2.7.11.1]
- IRAK4 (101380365): interleukin-1 receptor-associated kinase 4 isoform X1 [K04733; EC 2.7.11.1]
- NFKBIA (101384149): NF-kappa-B inhibitor alpha [K04734]
- UBE2D1 (101367319): ubiquitin-conjugating enzyme E2 D1 isoform X2 [K06689; EC 2.3.2.23]
- UBE2D3 (101372286): ubiquitin-conjugating enzyme E2 D3 isoform X1 [K06689; EC 2.3.2.23]
- UBE2D2 (101383851): ubiquitin-conjugating enzyme E2 D2 [K06689; EC 2.3.2.23]
- IKBKB (101375346): inhibitor of nuclear factor kappa-B kinase subunit beta isoform X1 [K07209; EC 2.7.11.10]
- REL (101378438): proto-oncogene c-Rel [K09254]
- ANK2 (101370723): ankyrin-2 isoform X1 [K09255]
- 101362537: ubiquitin-conjugating enzyme E2 N-like [K10580; EC 2.3.2.23]
- 101363266: ubiquitin-conjugating enzyme E2 N-like [K10580; EC 2.3.2.23]
- 101363416: ubiquitin-conjugating enzyme E2 N-like [K10580; EC 2.3.2.23]
- 101369061: ubiquitin-conjugating enzyme E2 N-like [K10580; EC 2.3.2.23]
- 101369231: ubiquitin-conjugating enzyme E2 N-like [K10580; EC 2.3.2.23]
- 101372643: ubiquitin-conjugating enzyme E2 N-like [K10580; EC 2.3.2.23]
- 101373759: ubiquitin-conjugating enzyme E2 N-like [K10580; EC 2.3.2.23]
- 101374169: ubiquitin-conjugating enzyme E2 N-like [K10580; EC 2.3.2.23]
- UBE2N (101374304): ubiquitin-conjugating enzyme E2 N [K10580; EC 2.3.2.23]
- 101376219: ubiquitin-conjugating enzyme E2 N-like [K10580; EC 2.3.2.23]
- 101377284: ubiquitin-conjugating enzyme E2 N [K10580; EC 2.3.2.23]
- 101380113: ubiquitin-conjugating enzyme E2 N-like [K10580; EC 2.3.2.23]
- 101380920: ubiquitin-conjugating enzyme E2 N-like [K10580; EC 2.3.2.23]
- 101382795: ubiquitin-conjugating enzyme E2 N-like [K10580; EC 2.3.2.23]
- 105758277: ubiquitin-conjugating enzyme E2 N-like [K10580; EC 2.3.2.23]
- 101364011: ubiquitin-conjugating enzyme E2 variant [K10704]
- 101366922: ubiquitin-conjugating enzyme E2 variant [K10704]
- UBE2V2 (101379288): ubiquitin-conjugating enzyme E2 variant [K10704]
- UBE2V1 (105757058): ubiquitin-conjugating enzyme E2 variant [K10704]
- DUOX2 (101365122): LOW QUALITY PROTEIN: dual oxidase 2 [K13411; EC 1.6.3.1, 1.11.1.-]
- DUOX1 (101365433): dual oxidase 1 [K13411; EC 1.6.3.1, 1.11.1.-]
- BIRC3 (101372845): baculoviral IAP repeat-containing protein 3 [K16060]
- BIRC2 (101373139): baculoviral IAP repeat-containing protein 2 [K16060]
- FAF1 (101378836): FAS-associated factor 1 [K20703]

Name of this pathway: Toll and Imd signaling pathway - Odobenus rosmarus divergens (Pacific walrus)
KEGG pathway oro04624
Class: Organismal Systems > Immune system
